A KEGG organism pathway
Organism: Candidatus Nanohalococcus occultus (Prokaryotes > Archaea > Nanohalarchaeota > Nanohalococcus)
Derived from the reference map by orthology, which does not show that the pathway is active here.
Only part of this genome's gene assignments is listed here.

Reactions:
  3'-Phosphoadenylyl sulfate => Sulfite. Thioredoxin + 3'-Phosphoadenylyl sulfate <=> Thioredoxin disulfide + Sulfite + Adenosine 3',5'-bisphosphate (R02021, EC 1.8.4.8). Catalysed by phosphoadenosine phosphosulfate reductase: cysH (SVXNc_1075).

Name of this pathway: Sulfur metabolism - Candidatus Nanohalococcus occultus
KEGG pathway nocc00920
Class: Metabolism > Energy metabolism
